Pyridoxal phosphate biosynthesis in Tepidanaerobacter acetatoxydans Re1

Genome GCF_000213235.1 (Clostridia); 2 of 8 orthologous groups present.

- pdxA, 4-hydroxy-L-threonine phosphate dehydrogenase PdxA (COG1995; EC 1.1.1.262): TEPRE1_RS07775 (WP_013778619.1, 344 aa)
  4-(phosphooxy)-L-threonine + NAD(+) = 3-amino-2-oxopropyl phosphate + CO2 + NADH
- SNZ1, Pyridoxal 5'-phosphate synthase subunit PdxS (COG0214; EC 4.3.3.6): TEPRE1_RS12640 (WP_013779548.1, 284 aa)
  aldehydo-D-ribose 5-phosphate + D-glyceraldehyde 3-phosphate + L-glutamine = pyridoxal 5'-phosphate + L-glutamate + phosphate + 3 H2O + H(+)
Not found in this genome: PdxB (COG1052), dxs (COG1154), pdxJ (COG0854), pdxK (COG2240), pdxH (COG0259), SNZ2 (COG0311)
